A KEGG organism pathway
Organism: Cellulophaga algicola (Prokaryotes > Bacteria > Bacteroidota > Cellulophaga)
Derived from the reference map by orthology, which does not show that the pathway is active here.

Interactions and regulation (reference wiring, genes placed by orthology)
* Key: -> activation, -| inhibition, => induced expression, =| repressed expression, --- binding, -+- dissociation, ..> indirect effect, -/- lost interaction, ... state change.
* Celal_2613 [iscS] -> Celal_0335 [TST]
* Celal_2613 [iscS] -> Celal_2745 [moeZR]

Genes
* Celal_2613: Cysteine desulfurase [K04487; EC 2.8.1.7]
* Celal_0335: 3-mercaptopyruvate sulfurtransferase [K01011; EC 2.8.1.1, 2.8.1.2]
* Celal_2636: tRNA (5-methylaminomethyl-2-thiouridylate)-methyltransferase [K00566; EC 2.8.1.13]
* Celal_3549: molybdopterin biosynthesis MoaE protein [K03635; EC 2.8.1.12]
* Celal_2742: GTP cyclohydrolase subunit MoaA [K03639; EC 4.1.99.22]
* Celal_2745: UBA/THIF-type NAD/FAD binding protein [K21147; EC 2.7.7.80, 2.7.7.-, 2.8.1.11, 2.8.1.-]
* Celal_2743: GTP cyclohydrolase subunit MoaC [K03637; EC 4.6.1.17]
* Celal_2674: thiamine biosynthesis protein ThiS [K03154]

Name of this pathway: Sulfur relay system - Cellulophaga algicola
KEGG pathway cao04122
Class: Genetic Information Processing > Folding, sorting and degradation

Ubiquitin and ubiquitin-like proteins (Ubls) are signalling messengers that control many cellular functions, such as cell proliferation, apoptosis, and DNA repair. It is suggested that Ub-protein modification evolved from prokaryotic sulfurtransfer systems. Molybdenum cofactor (Moco) and thiamin are sulfur-containing cofactors whose biosynthesis includes a key sulfur transfer step that uses unique sulfur carrier proteins, MoaD and ThiS. Ubiquitin, MoaD, and ThiS are all structurally related proteins whose C-termini are activated through adenylation by homologous E1-like enzymes. s2T biosynthesis may share similar chemistry with Moco and thiamin synthesis. In Saccharomyces cerevisiae, Urm1 and Uba4 function as part of a ubl protein conjugation system, though they have sequence homology to bacterial sulfur-transfer enzymes and the ability to function in sulfur transfer.
